Butanoate metabolism - Microlunatus phosphovorus
KEGG pathway mph00650
Organism: Microlunatus phosphovorus (Prokaryotes > Bacteria > Actinomycetota > Microlunatus)
The steps and any description are KEGG's general ones. This genome's genes are matched to them by orthology.
Class: Metabolism > Carbohydrate metabolism

GABA (gamma-Aminobutyrate) shunt (module M00027, partly present):
(1) L-Glutamate => 4-Aminobutanoate. Reaction R00261. No gene is listed for this step.
(2) 4-Aminobutanoate <=> Succinate semialdehyde. 4-Aminobutanoate + 2-Oxoglutarate <=> Succinate semialdehyde + L-Glutamate (R01648, EC 2.6.1.19). Catalysed by 4-aminobutyrate aminotransferase / (S)-3-amino-2-methylpropionate transaminase / 5-aminovalerate transaminase: gabT (MLP_35140).
(3) Succinate semialdehyde => Succinate. Succinate semialdehyde + NAD+ + H2O <=> Succinate + NADH + H+ (R00713, EC 1.2.1.16). Catalysed by succinate-semialdehyde dehydrogenase / glutarate-semialdehyde dehydrogenase: gabD (MLP_12240), gabD (MLP_16920), gabD (MLP_21580), gabD (MLP_24100), gabD (MLP_35130). Alternatively: Succinate semialdehyde + NADP+ + H2O <=> Succinate + NADPH + H+ (R00714, EC 1.2.1.16, 1.2.1.79). Catalysed by succinate-semialdehyde dehydrogenase / glutarate-semialdehyde dehydrogenase: gabD.

Further reactions:
  Acetyl-CoA <=> Acetoacetyl-CoA. 2 Acetyl-CoA <=> CoA + Acetoacetyl-CoA (R00238, EC 2.3.1.9). Catalysed by acetyl-CoA C-acetyltransferase: MLP_29370, fadA (MLP_29950), MLP_37050.
  Acetoacetate <=> (R)-3-Hydroxybutanoate. (R)-3-Hydroxybutanoate + NAD+ <=> Acetoacetate + NADH + H+ (R01361, EC 1.1.1.30). Catalysed by 3-hydroxybutyrate dehydrogenase: bdhA (MLP_14400).
  Acetoacetate <=> Acetoacetyl-CoA. Succinyl-CoA + Acetoacetate <=> Succinate + Acetoacetyl-CoA (R00410, EC 2.8.3.5). Catalysed by 3-oxoacid CoA-transferase subunit A: MLP_35070; 3-oxoacid CoA-transferase subunit B: MLP_35060.
  Succinate <=> Fumarate. Quinone + Succinate <=> Hydroquinone + Fumarate (R02164, EC 1.3.5.1). Catalysed by succinate dehydrogenase flavoprotein subunit: sdhA (MLP_16560); succinate dehydrogenase iron-sulfur subunit: sdhB (MLP_16570); succinate dehydrogenase cytochrome b subunit: sdhC (MLP_16550).
  (R)-Malate <=> Pyruvate. (R)-Malate + NAD+ <=> Pyruvate + CO2 + NADH + H+ (R00215, EC 1.1.1.83). Catalysed by tartrate dehydrogenase/decarboxylase / D-malate dehydrogenase: MLP_32090.
  Pyruvate => Acetyl-CoA. Acetyl-CoA + Formate <=> CoA + Pyruvate (R00212, EC 2.3.1.54). Catalysed by formate C-acetyltransferase: pflB (MLP_33410).
  Pyruvate => (S)-2-Acetolactate. (S)-2-Acetolactate + CO2 <=> 2 Pyruvate (R00226, EC 2.2.1.6). Catalysed by acetolactate synthase I/II/III large subunit: ilvB (MLP_18010), MLP_29190; acetolactate synthase I/III small subunit: ilvN (MLP_18020).
  Diacetyl => (S)-Acetoin. Diacetyl + NADH + H+ <=> (S)-Acetoin + NAD+ (R09078, EC 1.1.1.304). Catalysed by meso-butanediol dehydrogenase / (S,S)-butanediol dehydrogenase / diacetyl reductase: MLP_06710.
  (S)-Acetoin <=> (S,S)-Butane-2,3-diol. (S,S)-Butane-2,3-diol + NAD+ <=> (S)-Acetoin + NADH + H+ (R03707, EC 1.1.1.76). Catalysed by meso-butanediol dehydrogenase / (S,S)-butanediol dehydrogenase / diacetyl reductase: MLP_06710.
  Pyruvate => Acetyl-CoA. 2 Reduced ferredoxin + Acetyl-CoA + CO2 + 2 H+ <=> 2 Oxidized ferredoxin + Pyruvate + CoA (R01196, EC 1.2.7.11). Catalysed by 2-oxoglutarate/2-oxoacid ferredoxin oxidoreductase subunit alpha: korA (MLP_08250); 2-oxoglutarate/2-oxoacid ferredoxin oxidoreductase subunit beta: korB (MLP_08240).
  (S)-3-Hydroxybutanoyl-CoA <=> Acetoacetyl-CoA. (S)-3-Hydroxybutanoyl-CoA + NADP+ <=> Acetoacetyl-CoA + NADPH + H+ (R01976, EC 1.1.1.157). Catalysed by 3-hydroxybutyryl-CoA dehydrogenase: MLP_03280.
  meso-2,3-Butanediol <=> (R)-Acetoin. meso-2,3-Butanediol + NAD+ <=> (R)-Acetoin + NADH + H+ (R10505, EC 1.1.1.-). Catalysed by meso-butanediol dehydrogenase / (S,S)-butanediol dehydrogenase / diacetyl reductase: MLP_06710.
